(R)-mevalonate biosynthesis in Cephalotus follicularis

Class: Metabolic intermediate biosynthesis. Proteins placed by automatic annotation (unreviewed entries).

Sub-pathway: (R)-mevalonate from acetyl-CoA
Step 2 of 3: hydroxymethylglutaryl-CoA synthase (EC 2.3.3.10). Genes: CFOL_v3_22896 (A0A1Q3CH82)
  acetoacetyl-CoA + acetyl-CoA + H2O = (3S)-3-hydroxy-3-methylglutaryl-CoA + CoA + H(+) [RHEA:10188]
Step 3 of 3: hydroxymethylglutaryl-CoA reductase (NADPH) (EC 1.1.1.34). Genes: CFOL_v3_09340 (A0A1Q3BCR4), CFOL_v3_25277 (A0A1Q3CNI7), CFOL_v3_28855 (A0A1Q3CZA6)
  (R)-mevalonate + 2 NADP(+) + CoA = (3S)-3-hydroxy-3-methylglutaryl-CoA + 2 NADPH + 2 H(+) [RHEA:15989]
